Pathway: Drug metabolism - cytochrome P450 - Phyllostomus discolor (pale spear-nosed bat)
KEGG pathway pdic00982
Organism: Phyllostomus discolor (pale spear-nosed bat) (Eukaryotes > Animals > Mammals > Chiroptera)
The steps and any description are KEGG's general ones. This genome's genes are matched to them by orthology.
Class: Metabolism > Xenobiotics biodegradation and metabolism

[Reactions]
* Morphine (BAN) => Morphine-3-glucuronide. Morphine + UDP-glucuronate <=> Morphine-3-glucuronide + UDP (R08262, EC 2.4.1.17). Catalysed by glucuronosyltransferase: 114491764, UGT2A3 (114491865), 114492295, 114492296, 114492463, 114494130, 114494131, 114494134, 114494135, 114494355, 118499650.
* Morphine (BAN) => Morphine-6-glucuronide. Morphine + UDP-glucuronate <=> Morphine-6-glucuronide + UDP (R08263, EC 2.4.1.17). Catalysed by glucuronosyltransferase: 114491764, UGT2A3, 114492295, 114492296, 114492463, 114494130, 114494131, 114494134, 114494135, 114494355, 118499650.
* Codeine (USP) => Codeine-6-glucuronide. UDP-glucuronate + Codeine <=> UDP + Codeine-6-glucuronide (R08261, EC 2.4.1.17). Catalysed by glucuronosyltransferase: 114491764, UGT2A3, 114492295, 114492296, 114492463, 114494130, 114494131, 114494134, 114494135, 114494355, 118499650.
* Tamoxifen (INN) => Tamoxifen N-oxide. Tamoxifen + Oxygen + NADPH + H+ <=> Tamoxifen N-oxide + NADP+ + H2O (R08266, EC 1.14.13.8). Catalysed by dimethylaniline monooxygenase (N-oxide forming) / hypotaurine monooxygenase: FMO5 (114488815), FMO2 (114511884), 114512022, FMO3 (114512144).
* Aldophosphamide => 4-Glutathionyl cyclophosphamide. Aldophosphamide + Glutathione <=> 4-Glutathionyl cyclophosphamide + H2O (R08280, EC 2.5.1.18). Catalysed by glutathione S-transferase: 114488950, GSTM3 (114489162), GSTM4 (114489165), 114494580, 114494581, 114494628, GSTO1 (114496727), GSTO2 (114497484), MGST2 (114504295), 114509465, 114509683, 114509790, 114510064, MGST3 (114511854), MGST1 (114513352); prostaglandin-H2 D-isomerase / glutathione transferase: HPGDS (114492842); glutathione S-transferase kappa 1: GSTK1 (114507824); glutathione S-transferase P: 114499161, 114499463.
* Aldophosphamide => Alcophosphamide. Aldophosphamide + NADH + H+ <=> Alcophosphamide + NAD+ (R08281, EC 1.1.1.1). Catalysed by S-(hydroxymethyl)glutathione dehydrogenase / alcohol dehydrogenase: ADH5 (114492351); alcohol dehydrogenase 1/7: 114491977, ADH7 (114492246), 114493055; alcohol dehydrogenase 6: ADH6 (114492306); alcohol dehydrogenase 4: ADH4 (114492253).
* Aldophosphamide => Carboxyphosphamide. Aldophosphamide + NAD+ + H2O <=> Carboxyphosphamide + NADH + H+ (R08282, EC 1.2.1.5). Catalysed by aldehyde dehydrogenase (NAD(P)+): ALDH3B1 (114499733), 114499950, ALDH3A1 (114515386).
* Aldophosphamide => Carboxyphosphamide. Aldophosphamide + NADP+ + H2O <=> Carboxyphosphamide + NADPH + H+ (R08283, EC 1.2.1.5). Catalysed by aldehyde dehydrogenase (NAD(P)+): ALDH3B1, 114499950, ALDH3A1.
* Lidocaine (JP19/USP/INN) => Monoethylglycinexylidide. Lidocaine <=> Monoethylglycinexylidide (R08293, EC 1.14.14.1). Catalysed by cytochrome P450 family 1 subfamily A2: 114492026.
* Lidocaine (JP19/USP/INN) => 3-Hydroxylidocaine. Lidocaine + NADPH + Oxygen + H+ <=> 3-Hydroxylidocaine + NADP+ + H2O (R08294, EC 1.14.14.1). Catalysed by cytochrome P450 family 1 subfamily A2: 114492026.
* Felbamate (USPINN) => p-Hydroxyfelbamate. Felbamate + NADPH + H+ + Oxygen <=> p-Hydroxyfelbamate + NADP+ + H2O (R08303, EC 1.14.14.-). Catalysed by cytochrome P450 family 2 subfamily E1: 114497239.
* Felbamate (USPINN) => 2-Hydroxyfelbamate. Felbamate + NADPH + H+ + Oxygen <=> 2-Hydroxyfelbamate + NADP+ + H2O (R08304, EC 1.14.14.-). Catalysed by cytochrome P450 family 2 subfamily E1: 114497239.
* 2-Phenyl-1,3-propanediol monocarbamate => 3-Carbamoyl-2-phenylpropionaldehyde. 2-Phenyl-1,3-propanediol monocarbamate + NAD+ <=> 3-Carbamoyl-2-phenylpropionaldehyde + NADH + H+ (R08306, EC 1.1.1.1). Catalysed by S-(hydroxymethyl)glutathione dehydrogenase / alcohol dehydrogenase: ADH5; alcohol dehydrogenase 1/7: 114491977, ADH7, 114493055; alcohol dehydrogenase 6: ADH6; alcohol dehydrogenase 4: ADH4.
* 3-Carbamoyl-2-phenylpropionaldehyde => 3-Carbamoyl-2-phenylpropionic acid. 3-Carbamoyl-2-phenylpropionaldehyde + NAD+ + H2O <=> 3-Carbamoyl-2-phenylpropionic acid + NADH + H+ (R08307, EC 1.2.1.5). Catalysed by aldehyde dehydrogenase (NAD(P)+): ALDH3B1, 114499950, ALDH3A1.
* 4-Hydroxy-5-phenyltetrahydro-1,3-oxazin-2-one => 5-Phenyl-1,3-oxazinane-2,4-dione. 4-Hydroxy-5-phenyltetrahydro-1,3-oxazin-2-one + NAD+ <=> 5-Phenyl-1,3-oxazinane-2,4-dione + NADH + H+ (R08310, EC 1.1.1.1). Catalysed by S-(hydroxymethyl)glutathione dehydrogenase / alcohol dehydrogenase: ADH5; alcohol dehydrogenase 1/7: 114491977, ADH7, 114493055; alcohol dehydrogenase 6: ADH6; alcohol dehydrogenase 4: ADH4.
* Didemethylcitalopram => Citalopram aldehyde. Didemethylcitalopram + H2O + Oxygen <=> Citalopram aldehyde + Ammonia + Hydrogen peroxide (R08348, EC 1.4.3.4). Catalysed by monoamine oxidase: 114504692, 114505317.
* Citalopram aldehyde => Citalopram propionic acid. Citalopram aldehyde + H2O + Oxygen <=> Citalopram propionic acid + Hydrogen peroxide (R08349, EC 1.2.3.1). Catalysed by aldehyde oxidase: 114494690, 114495389.
* Demethylcitalopram => Citalopram aldehyde. Demethylcitalopram + Oxygen + H2O <=> Citalopram aldehyde + Methylamine + Hydrogen peroxide (R08347, EC 1.4.3.4). Catalysed by monoamine oxidase: 114504692, 114505317.
* Citalopram (USP/INN) => Citalopram aldehyde. Citalopram + Oxygen + H2O <=> Citalopram aldehyde + Dimethylamine + Hydrogen peroxide (R08346, EC 1.4.3.4). Catalysed by monoamine oxidase: 114504692, 114505317.
